MapMan bin: RNA biosynthesis > RNA polymerase I-dependent transcription > transcription initiation factor (CCG/MEE12)
Species: Pisum sativum
Database: MapMan bin assignment (PLAZA 5.0)
Identifier: 15.2.3
Parent bin: RNA biosynthesis > RNA polymerase I-dependent transcription

Genes assigned to this bin (1):
- Psat7g139200
